One carbon pool by folate - Simiaoa sunii
KEGG pathway ssun00670
Organism: Simiaoa sunii (Prokaryotes > Bacteria > Clostridia > Simiaoa)
Derived from the reference map by orthology, which does not show that the pathway is active here.
Class: Metabolism > Metabolism of cofactors and vitamins

## C1-unit interconversion, prokaryotes (module M00140, complete in this genome)
Step 1: Tetrahydrofolate <=> 5,10-Methylenetetrahydrofolate. 5,10-Methylenetetrahydrofolate + Glycine + H2O <=> Tetrahydrofolate + L-Serine (R00945, EC 2.1.2.1). Catalysed by glycine hydroxymethyltransferase: H9Q77_10440.
Step 2: 5,10-Methylenetetrahydrofolate <=> 5,10-Methenyltetrahydrofolate. 5,10-Methylenetetrahydrofolate + NADP+ <=> 5,10-Methenyltetrahydrofolate + NADPH (R01220, EC 1.5.1.5). Catalysed by methylenetetrahydrofolate dehydrogenase (NADP+) / methenyltetrahydrofolate cyclohydrolase: folD (H9Q77_07840).
Step 3: 5,10-Methenyltetrahydrofolate <=> 10-Formyltetrahydrofolate. 5,10-Methenyltetrahydrofolate + H2O <=> 10-Formyltetrahydrofolate + H+ (R01655, EC 3.5.4.9). Catalysed by methylenetetrahydrofolate dehydrogenase (NADP+) / methenyltetrahydrofolate cyclohydrolase: folD.
Step 4: 10-Formyltetrahydrofolate <=> Tetrahydrofolate. Tetrahydrofolate + Formate + ATP <=> ADP + Orthophosphate + 10-Formyltetrahydrofolate (R00943, EC 6.3.4.3). Catalysed by formate--tetrahydrofolate ligase: H9Q77_07835.

## Further reactions
  5-Methyltetrahydrofolate <=> Tetrahydrofolate. 5-Methyltetrahydrofolate + L-Homocysteine <=> Tetrahydrofolate + L-Methionine (R00946, EC 2.1.1.13). Catalysed by 5-methyltetrahydrofolate--homocysteine methyltransferase: H9Q77_08000; methionine synthase / methylenetetrahydrofolate reductase (NADH): H9Q77_05810.
  5,10-Methylenetetrahydrofolate <=> Dihydrofolate. dUMP + 5,10-Methylenetetrahydrofolate <=> Dihydrofolate + dTMP (R02101, EC 2.1.1.45). Catalysed by thymidylate synthase: thyA (H9Q77_10140).
  Dihydrofolate <=> Tetrahydrofolate. Tetrahydrofolate + NAD+ <=> Dihydrofolate + NADH + H+ (R00936, EC 1.5.1.3). Catalysed by dihydrofolate reductase: H9Q77_10135.
  Dihydrofolate <=> Tetrahydrofolate. Tetrahydrofolate + NADP+ <=> Dihydrofolate + NADPH + H+ (R00939, EC 1.5.1.3). Catalysed by dihydrofolate reductase: H9Q77_10135.
  5,10-Methylenetetrahydrofolate <=> Tetrahydrofolate. 5,10-Methylenetetrahydrofolate + dUMP + NADPH + H+ <=> Tetrahydrofolate + dTMP + NADP+ (R06613, EC 2.1.1.148). Catalysed by thymidylate synthase (FAD): H9Q77_12630.
  5,10-Methylenetetrahydrofolate => 5-Methyltetrahydrofolate. 5-Methyltetrahydrofolate + NAD+ <=> 5,10-Methylenetetrahydrofolate + NADH + H+ (R07168, EC 1.5.1.54). Catalysed by methylenetetrahydrofolate reductase (NADH): metF (H9Q77_01980); methionine synthase / methylenetetrahydrofolate reductase (NADH): H9Q77_05810.
  Folinic acid => 5,10-Methenyltetrahydrofolate. ATP + Folinic acid + H+ <=> ADP + Orthophosphate + 5,10-Methenyltetrahydrofolate (R02301, EC 6.3.3.2). Catalysed by 5-formyltetrahydrofolate cyclo-ligase: H9Q77_07935.
  5,10-Methenyltetrahydrofolate => Tetrahydrofolate. 5'-Phosphoribosylglycinamide + 5,10-Methenyltetrahydrofolate + H2O <=> 5'-Phosphoribosyl-N-formylglycinamide + Tetrahydrofolate (R04326, EC 2.1.2.2). Catalysed by phosphoribosylglycinamide formyltransferase 1: H9Q77_10650.
  10-Formyltetrahydrofolate => Tetrahydrofolate. L-Methionyl-tRNA + 10-Formyltetrahydrofolate <=> Tetrahydrofolate + N-Formylmethionyl-tRNA (R03940, EC 2.1.2.9). Catalysed by methionyl-tRNA formyltransferase: H9Q77_09835.
  10-Formyltetrahydrofolate <=> Tetrahydrofolate. 10-Formyltetrahydrofolate + 5'-Phosphoribosylglycinamide <=> Tetrahydrofolate + 5'-Phosphoribosyl-N-formylglycinamide (R04325, EC 2.1.2.2). Catalysed by phosphoribosylglycinamide formyltransferase 1: H9Q77_10650.
  10-Formyltetrahydrofolate <=> Tetrahydrofolate. 10-Formyltetrahydrofolate + 1-(5'-Phosphoribosyl)-5-amino-4-imidazolecarboxamide <=> Tetrahydrofolate + 1-(5'-Phosphoribosyl)-5-formamido-4-imidazolecarboxamide (R04560, EC 2.1.2.3). Catalysed by phosphoribosylaminoimidazolecarboxamide formyltransferase / IMP cyclohydrolase: H9Q77_03665.
  Folate => Tetrahydrofolate. Tetrahydrofolate + 2 NAD+ <=> Folate + 2 NADH + 2 H+ (R00937, EC 1.5.1.3). Catalysed by dihydrofolate reductase: H9Q77_10135.
  Folate => Tetrahydrofolate. Tetrahydrofolate + 2 NADP+ <=> Folate + 2 NADPH + 2 H+ (R00940, EC 1.5.1.3). Catalysed by dihydrofolate reductase: H9Q77_10135.
  Folate <=> Dihydrofolate. Dihydrofolate + NAD+ <=> Folate + NADH + H+ (R02235, EC 1.5.1.3). Catalysed by dihydrofolate reductase: H9Q77_10135.
  Folate <=> Dihydrofolate. Dihydrofolate + NADP+ <=> Folate + NADPH + H+ (R02236, EC 1.5.1.3). Catalysed by dihydrofolate reductase: H9Q77_10135.

## Modules complete in this genome
  C1-unit interconversion, prokaryotes (M00140)
